Chromatin organisation > post-translational histone modification > histone deacetylation > HD1 histone deacetylase family > class-I histone deacetylase activities > HDA9-PWR deacetylation complex
Brassica rapa, MapMan bin assignment (PLAZA 5.0)

Identifier: 12.3.2.1.1.1
Parent bin: Chromatin organisation > post-translational histone modification > histone deacetylation > HD1 histone deacetylase family > class-I histone deacetylase activities
Child terms with annotated genes: Chromatin organisation > post-translational histone modification > histone deacetylation > HD1 histone deacetylase family > class-I histone deacetylase activities > HDA9-PWR deacetylation complex > deacetylase component HDA9 (1); Chromatin organisation > post-translational histone modification > histone deacetylation > HD1 histone deacetylase family > class-I histone deacetylase activities > HDA9-PWR deacetylation complex > component PWR (2); Chromatin organisation > post-translational histone modification > histone deacetylation > HD1 histone deacetylase family > class-I histone deacetylase activities > HDA9-PWR deacetylation complex > component HOS15 (1)

Chromatin organisation > post-translational histone modification > histone deacetylation > HD1 histone deacetylase family > class-I histone deacetylase activities > HDA9-PWR deacetylation complex > deacetylase component HDA9 (1):
- BraA06t25265Z

Chromatin organisation > post-translational histone modification > histone deacetylation > HD1 histone deacetylase family > class-I histone deacetylase activities > HDA9-PWR deacetylation complex > component PWR (2):
- BraA03t13976Z
- BraA09t39994Z

Chromatin organisation > post-translational histone modification > histone deacetylation > HD1 histone deacetylase family > class-I histone deacetylase activities > HDA9-PWR deacetylation complex > component HOS15 (1):
- BraA09t36593Z
